Pathway: Selenocompound metabolism - Leptosomus discolor (cuckoo roller)
KEGG pathway ldi00450
Organism: Leptosomus discolor (cuckoo roller) (Eukaryotes > Animals > Birds > other Telluraves)
The steps and any description are KEGG's general ones. This genome's genes are matched to them by orthology.
Class: Metabolism > Metabolism of other amino acids

## Reactions
* L-Selenocysteine => L-Alanine + Hydrogen selenide. L-Selenocysteine + Reduced acceptor <=> Hydrogen selenide + L-Alanine + Acceptor (R03599, EC 4.4.1.16). Catalysed by selenocysteine lyase: SCLY (104340235).
* Hydrogen selenide => Selenophosphoric acid. ATP + Hydrogen selenide + H2O <=> AMP + Selenophosphoric acid + Orthophosphate (R03595, EC 2.7.9.3). Catalysed by selenide, water dikinase: SEPHS1 (104341133).
* O-Phosphoseryl-tRNA(Sec) + Selenophosphoric acid => L-Selenocysteinyl-tRNA(Sec). O-Phosphoseryl-tRNA(Sec) + Selenophosphoric acid + H2O <=> L-Selenocysteinyl-tRNA(Sec) + 2 Orthophosphate (R08224, EC 2.9.1.2). Catalysed by O-phospho-L-seryl-tRNASec:L-selenocysteinyl-tRNA synthase: SEPSECS (104347869).
* Selenate => Adenylyl selenate. ATP + Selenate <=> Diphosphate + Adenylyl selenate (R04929, EC 2.7.7.4). Catalysed by 3'-phosphoadenosine 5'-phosphosulfate synthase: PAPSS1 (104346231), PAPSS2 (104346292).
* Se-Methyl-L-selenocysteine => Methaneselenol. Se-Methyl-L-selenocysteine + H2O <=> Pyruvate + Ammonia + Methaneselenol (R09366, EC 4.4.1.1, 4.4.1.13). Catalysed by kynurenine---oxoglutarate transaminase / cysteine-S-conjugate beta-lyase / glutamine---phenylpyruvate transaminase: KYAT3 (104341351), KYAT1 (104344572); cystathionine gamma-lyase: CTH (104345546).
* Se-Methyl-L-selenocysteine => Methylselenopyruvate. Se-Methyl-L-selenocysteine + 4-Methylthio-2-oxobutanoic acid <=> Methylselenopyruvate + L-Methionine (R09373, EC 2.6.1.-). Catalysed by kynurenine---oxoglutarate transaminase / cysteine-S-conjugate beta-lyase / glutamine---phenylpyruvate transaminase: KYAT3, KYAT1.
* L-Selenocystathionine => Selenohomocysteine. L-Selenocystathionine + H2O <=> Selenohomocysteine + Ammonia + Pyruvate (R04941, EC 4.4.1.13). Catalysed by kynurenine---oxoglutarate transaminase / cysteine-S-conjugate beta-lyase / glutamine---phenylpyruvate transaminase: KYAT3, KYAT1.
* Selenohomocysteine => L-Selenomethionine. Selenohomocysteine + 5-Methyltetrahydropteroyltri-L-glutamate <=> L-Selenomethionine + Tetrahydropteroyltri-L-glutamate (R09365, EC 2.1.1.13). Catalysed by 5-methyltetrahydrofolate--homocysteine methyltransferase: MTR (104347581).
* L-Selenomethionine => Methaneselenol. L-Selenomethionine + H2O <=> Methaneselenol + Ammonia + 2-Oxobutanoate (R04770, EC 4.4.1.1). Catalysed by cystathionine gamma-lyase: CTH.
* L-Selenomethionine => Selenomethionyl-tRNA(Met). ATP + L-Selenomethionine + tRNA(Met) <=> AMP + Diphosphate + Selenomethionyl-tRNA(Met) (R04773, EC 6.1.1.10). Catalysed by methionyl-tRNA synthetase: MARS2 (104348474).
* Selenite => Hydrogen selenide. Hydrogen selenide + 3 NADP+ + 3 H2O <=> Selenite + 3 NADPH + 5 H+ (R03596, EC 1.8.1.9). Catalysed by thioredoxin reductase (NADPH): TXNRD1 (104342745), TXNRD3 (104353979).
* Methylselenic acid => Methaneselenol. 2 NADPH + 2 H+ + Methylselenic acid <=> 2 NADP+ + 2 H2O + Methaneselenol (R09372, EC 1.8.1.9). Catalysed by thioredoxin reductase (NADPH): TXNRD1, TXNRD3.
